Quorum sensing - Thermodesulfomicrobium sp. WS
KEGG pathway thew02024
Organism: Thermodesulfomicrobium sp. WS (Prokaryotes > Bacteria > Thermodesulfobacteriota > Thermodesulfomicrobium)
Derived from the reference map by orthology, which does not show that the pathway is active here.
Class: Cellular Processes > Cellular community - prokaryotes

Genes
  TDMWS_00220: anthranilate synthase component I [K01657; EC 4.1.3.27]
  trpG (TDMWS_00230): aminodeoxychorismate/anthranilate synthase component II [K01658; EC 4.1.3.27]
  TDMWS_04880: branched chain amino acid ABC transporter substrate-binding protein [K01999]
  livK-1 (TDMWS_05670): branched-chain amino acid ABC transporter substrate-binding protein [K01999]
  TDMWS_06750: branched-chain amino acid ABC transporter substrate-binding protein [K01999]
  TDMWS_07510: branched-chain amino acid ABC transporter substrate-binding protein [K01999]
  TDMWS_08700: lipoprotein [K01999]
  TDMWS_10710: branched chain amino acid ABC transporter substrate-binding protein [K01999]
  TDMWS_04870: branched-chain amino acid ABC transporter permease [K01997]
  livH_1 (TDMWS_05710): branched-chain amino acid ABC transporter permease [K01997]
  TDMWS_06760: branched-chain amino acid ABC transporter permease [K01997]
  livH_2 (TDMWS_07500): branched-chain amino acid ABC transporter permease [K01997]
  TDMWS_10720: branched-chain amino acid ABC transporter permease [K01997]
  TDMWS_04860: branched-chain amino acid ABC transporter permease [K01998]
  TDMWS_06770: branched-chain amino acid ABC transporter permease [K01998]
  livM_2 (TDMWS_07490): branched-chain amino acid ABC transporter permease [K01998]
  TDMWS_10730: branched-chain amino acid ABC transporter permease [K01998]
  TDMWS_04850: ABC transporter ATP-binding protein [K01995]
  TDMWS_05690: ABC transporter ATP-binding protein [K01995]
  TDMWS_06780: ABC transporter ATP-binding protein [K01995]
  livG (TDMWS_07480): ABC transporter ATP-binding protein [K01995]
  TDMWS_10740: ABC transporter ATP-binding protein [K01995]
  TDMWS_04840: ABC transporter ATP-binding protein [K01996]
  TDMWS_06790: ABC transporter ATP-binding protein [K01996]
  livF (TDMWS_07470): ABC transporter ATP-binding protein [K01996]
  TDMWS_10750: ABC transporter ATP-binding protein [K01996]
  fadD (TDMWS_14350): long-chain-fatty-acid--CoA ligase [K01897; EC 6.2.1.3]
  ribD (TDMWS_08410): riboflavin biosynthesis protein RibD [K11752; EC 3.5.4.26, 1.1.1.193]
  TDMWS_07550: adeC/adeK/oprM family multidrug efflux complex outer membrane factor [K18139]
  TDMWS_05870: cytochrome c [K02035]
  TDMWS_15550: ABC transporter substrate-binding protein [K02035]
  TDMWS_05860: ABC transporter permease [K02033]
  TDMWS_15560: ABC transporter permease [K02033]
  TDMWS_05850: ABC transporter permease [K02034]
  TDMWS_15570: peptide ABC transporter permease [K02034]
  TDMWS_05840: ABC transporter ATP-binding protein [K02031]
  TDMWS_15580: ABC transporter ATP-binding protein [K02031]
  TDMWS_05830: ABC transporter ATP-binding protein [K02032]
  TDMWS_15590: nickel ABC transporter ATP-binding protein [K02032]
  yidC (TDMWS_21080): membrane protein insertase YidC [K03217]
  TDMWS_01880: hypothetical protein [K03073]
  TDMWS_14130: hypothetical protein [K03075]
  secY (TDMWS_01560): protein translocase subunit SecY [K03076]
  yajC (TDMWS_20820): preprotein translocase subunit YajC [K03210]
  secA (TDMWS_01110): protein translocase subunit SecA [K03070; EC 7.4.2.8]
  ftsY (TDMWS_12070): signal recognition particle receptor FtsY [K03110]
  ffh (TDMWS_01240): signal recognition particle protein [K03106; EC 3.6.5.4]
